Riboflavin metabolism in Kluyveromyces marxianus
Subsystem of kma (Kluyveromyces_marxianus-GEM), a genome-scale metabolic model of Kluyveromyces marxianus. It holds 12 reactions and 13 genes.

1. R00160 C3 (FAD+H2O=>AMP+FMN) (00354)
   FAD + H2O => AMP + FMN  (cytoplasm)
   Genes: NPP1_KLMA_10559
   KEGG R00160

2. R00161 C3 (ATP+FMN=>Diphosphate+FAD) (01606)
   ATP + FMN => diphosphate + FAD  (cytoplasm)
   Genes: FAD1_KLMA_70404
   KEGG R00161

3. R00548 C3 (FMN+H2O=>Riboflavin+Orthophosphate) (00475)
   FMN + H2O => phosphate + riboflavin  (cytoplasm)
   Genes: KLMA_40003 or LTP1_KLMA_80301 or PHO12_KLMA_10834 or PHO3_KLMA_20829
   KEGG R00548

4. R00549 C3 (ATP+Riboflavin=>ADP+FMN) (00007)
   ATP + riboflavin => ADP + FMN  (cytoplasm)
   Genes: FMN1_KLMA_30523
   KEGG R00549

5. R00425 C3 (GTP+3H2O=>Formate+2,5-Diamino-6-(5-phospho-D-ribosylamino)pyrimidin-4(3H)-one+Diphosphate) (01105)
   GTP + 3 H2O => 2,5-diamino-4-hydroxy-6-(5-phosphoribosylamino)pyrimidine + diphosphate + formate  (cytoplasm)
   Genes: RIB1_KLMA_70349
   KEGG R00425

6. R09375 C3 (2,5-Diamino-6-(5-phospho-D-ribosylamino)pyrimidin-4(3H)-one+NADH+H+<=>2,5-Diamino-6-(5-phospho-D-ribitylamino)pyrimidin-4(3H)-one+NAD+) (00687)
   2,5-diamino-4-hydroxy-6-(5-phosphoribosylamino)pyrimidine + H+ + NADH <=> 2,5-diamino-6-(5-phospho-D-ribitylamino)pyrimidin-4(3H)-one + NAD  (cytoplasm)
   Genes: RIB7_KLMA_40225
   KEGG R09375

7. R09376 C3 (2,5-Diamino-6-(5-phospho-D-ribosylamino)pyrimidin-4(3H)-one+NADPH+H+<=>2,5-Diamino-6-(5-phospho-D-ribitylamino)pyrimidin-4(3H)-one+NADP+) (00682)
   2,5-diamino-4-hydroxy-6-(5-phosphoribosylamino)pyrimidine + H+ + NADPH <=> 2,5-diamino-6-(5-phospho-D-ribitylamino)pyrimidin-4(3H)-one + NADP(+)  (cytoplasm)
   Genes: RIB7_KLMA_40225
   KEGG R09376

8. R09377 C3 (2,5-Diamino-6-(5-phospho-D-ribitylamino)pyrimidin-4(3H)-one+H2O<=>5-Amino-6-(5'-phospho-D-ribitylamino)uracil+NH3) (01486)
   2,5-diamino-6-(5-phospho-D-ribitylamino)pyrimidin-4(3H)-one + H2O <=> 5-amino-6-(5-phosphoribitylamino)uracil + NH3  (cytoplasm)
   Genes: RIB2_KLMA_60282
   KEGG R09377

9. R07280 C3 (5-Amino-6-(5'-phospho-D-ribitylamino)uracil+H2O=>5-Amino-6-(1-D-ribitylamino)uracil+Orthophosphate) (00367)
   5-amino-6-(5-phosphoribitylamino)uracil + H2O => 5-amino-6-(D-ribitylamino)uracil + phosphate  (cytoplasm)
   Genes: RIB3_KLMA_50270
   KEGG R07280

10. R04457 C3 (5-Amino-6-(1-D-ribitylamino)uracil+L-3,4-Dihydroxybutan-2-one4-phosphate=>6,7-Dimethyl-8-(D-ribityl)lumazine+2H2O+Orthophosphate) (01409)
   2-hydroxy-3-oxobutyl phosphate + 5-amino-6-(D-ribitylamino)uracil => 6,7-dimethyl-8-(1-D-ribityl)lumazine + 2 H2O + phosphate  (cytoplasm)
   Genes: RIB4_KLMA_20629
   KEGG R04457

11. R00066 C3 (26,7-Dimethyl-8-(D-ribityl)lumazine=>Riboflavin+5-Amino-6-(1-D-ribitylamino)uracil) (00135)
   2 6,7-dimethyl-8-(1-D-ribityl)lumazine => 5-amino-6-(D-ribitylamino)uracil + riboflavin  (cytoplasm)
   Genes: RIB5_KLMA_50467
   KEGG R00066

12. R07281 C3 (D-Ribulose5-phosphate<=>L-3,4-Dihydroxybutan-2-one4-phosphate+Formate) (00784)
   D-ribulose 5-phosphate <=> 2-hydroxy-3-oxobutyl phosphate + formate  (cytoplasm)
   Genes: RIB3_KLMA_50270
   KEGG R07281